LPS lipid A biosynthesis in Phyllobacterium trifolii

Class: Bacterial outer membrane biogenesis. Proteins placed by automatic annotation (unreviewed entries).

Member: glucosamine-1-phosphate N-acetyltransferase (EC 2.3.1.157); UDP-N-acetylglucosamine diphosphorylase (EC 2.7.7.23). Genes: glmU (FHS21_000079, A0A839TYP7)
  alpha-D-glucosamine 1-phosphate + acetyl-CoA = N-acetyl-alpha-D-glucosamine 1-phosphate + CoA + H(+) [RHEA:13725]
  N-acetyl-alpha-D-glucosamine 1-phosphate + UTP + H(+) = UDP-N-acetyl-alpha-D-glucosamine + diphosphate [RHEA:13509]
Member: UDP-3-O-(3-hydroxymyristoyl)glucosamine N-acyltransferase (EC 2.3.1.191). Genes: lpxD (FHS21_004456, A0A839UDJ0)
  a UDP-3-O-[(3R)-3-hydroxyacyl]-alpha-D-glucosamine + a (3R)-hydroxyacyl-[ACP] = a UDP-2-N,3-O-bis[(3R)-3-hydroxyacyl]-alpha-D-glucosamine + holo-[ACP] + H(+) [RHEA:53836]
